EMBL GEMs Marinobacterium profundum PAMC 27536: Folate Metabolism
Organism: Marinobacterium profundum PAMC 27536
11 reactions and 16 genes.
The model file names no subsystems; reactions are grouped by the subsystem or pathway that their identifiers have in BiGG, VMH, KEGG or MetaCyc, so a group may be only a fragment of its pathway.

- Glycolaldehyde + H2O + NAD+ -> Glycolate + 2 H+ + NADH in the cytosol. Glycolaldehyde dehydrogenase (EC 1.2.1.21), encoded by WP_067287364.1 or WP_067291639.1 or WP_067296079.1.
- ATP + 2 Amino 4 hydroxy 6 hydroxymethyl 7 8 dihydropteridine -> AMP + H+ + 2 Amino 4 hydroxy 6 hydroxymethyl 7 8 dihydropteridine diphosphate in the cytosol. 2-amino-4-hydroxy-6-hydroxymethyldihydropteridine diphosphokinase, encoded by WP_067296895.1.
- 4-Aminobenzoate + 2 Amino 4 hydroxy 6 hydroxymethyl 7 8 dihydropteridine diphosphate -> Dihydropteroate + Diphosphate in the cytosol. Dihydropteroate synthase (EC 2.5.1.15), encoded by WP_082708471.1.
- 5,10-Methylenetetrahydrofolate + NADP+ <-> 5,10-Methenyltetrahydrofolate + NADPH in the cytosol. Methylenetetrahydrofolate dehydrogenase (NADP) (EC 1.5.1.5), encoded by WP_067293365.1 or WP_067295508.1 or WP_067296751.1 or WP_067298735.1.
- H2O + 5,10-Methenyltetrahydrofolate <-> 10-Formyltetrahydrofolate + H+ in the cytosol. Methenyltetrahydrofolate cyclohydrolase (EC 3.5.4.9), encoded by WP_067293365.1 or WP_067295508.1 or WP_067296751.1 or WP_067298735.1.
- 10-Formyltetrahydrofolate + H2O -> Formate + H+ + 5,6,7,8-Tetrahydrofolate in the cytosol. Formyltetrahydrofolate deformylase (EC 3.5.1.10), encoded by WP_067285690.1 or WP_067298736.1.
- H2O + 5,10-Methenyltetrahydrofolate -> 5-Formyltetrahydrofolate + H+ in the cytosol. Tetrahydrofolate aminomethyltransferase (EC 2.1.2.10), encoded by WP_067286049.1.
- 5-Formyltetrahydrofolate + H+ -> H2O + 5,10-Methenyltetrahydrofolate in the cytosol. Aminomethyltransferase (EC 2.1.2.10), encoded by WP_067290858.1 or WP_082708352.1.
- 5,10-Methylenetetrahydrofolate + NAD+ -> 5,10-Methenyltetrahydrofolate + NADH in the cytosol. Methylenetetrahydrofolate dehydrogenase  NAD (EC 1.5.1.15), encoded by WP_067298630.1.
- 7,8-Dihydrofolate + NADP+ <-> NADPH + Folate in the cytosol. Dihydrofolate reductase, encoded by WP_067290803.1.
- NADPH + Folate -> 7,8-Dihydrofolate + NADP+ in the cytosol. Folate reductase (EC 1.5.1.3), encoded by WP_067290803.1.